A KEGG organism pathway
Organism: Mycolicibacterium tokaiense (Prokaryotes > Bacteria > Actinomycetota > Mycolicibacterium)
Genes are placed on KEGG's reference pathway by orthology. The organism may not use every step.

[Reactions]
Homogentisate => 4-Maleylacetoacetate. Homogentisate + Oxygen <=> 4-Maleylacetoacetate (R02519, EC 1.13.11.5). Catalysed by homogentisate 1,2-dioxygenase: hmgA (MTOK_37470).
Lactoyl-CoA => (S)-Lactate. Lactoyl-CoA + Acetate <=> (S)-Lactate + Acetyl-CoA (R05508, EC 2.8.3.1). Catalysed by propionate CoA-transferase: MTOK_23800.
Acrylonitrile => Acrylamide. Acrylamide <=> Acrylonitrile + H2O (R05379, EC 4.2.1.84). Catalysed by nitrile hydratase subunit alpha: nthA (MTOK_08560); nitrile hydratase subunit beta: nthB (MTOK_08570).
Acrylamide => Acrylic acid. Acrylic acid + Ammonia <=> Acrylamide + H2O (R05551, EC 3.5.1.4). Catalysed by amidase: amiB2 (MTOK_02520), MTOK_13890, MTOK_37230, amiC (MTOK_40260), MTOK_47760.
Phenylacetonitrile => 2-Phenylacetamide. Phenylacetonitrile + H2O <=> 2-Phenylacetamide (R07854, EC 4.2.1.84). Catalysed by nitrile hydratase subunit alpha: nthA; nitrile hydratase subunit beta: nthB.
2-Phenylacetamide => Phenylacetic acid. 2-Phenylacetamide + H2O <=> Phenylacetic acid + Ammonia (R02540, EC 3.5.1.4). Catalysed by amidase: amiB2, MTOK_13890, MTOK_37230, amiC, MTOK_47760.
Phenylacetonitrile => Phenylacetic acid. Phenylacetonitrile + 2 H2O <=> Phenylacetic acid + Ammonia (R07855, EC 3.5.5.1). Catalysed by nitrilase: MTOK_06500, MTOK_36460.

The pathway described above: Styrene degradation - Mycolicibacterium tokaiense
KEGG pathway mty00643
Class: Metabolism > Xenobiotics biodegradation and metabolism
